L-alanine degradation via dehydrogenase pathway in Actinopolymorpha rutila

Class: Amino-acid degradation. Proteins placed by automatic annotation (unreviewed entries).

Sub-pathway: NH(3) and pyruvate from L-alanine
Step 1 of 1: alanine dehydrogenase (EC 1.4.1.1). Genes: F4554_002970 (A0A852ZF48)
  L-alanine + NAD(+) + H2O = pyruvate + NH4(+) + NADH + H(+) [RHEA:18405]
